Transport reactions in Haemonchus contortus (part 10 of 15)
Subsystem of Haecon_GEMv0.1 (haecon-GEM), a genome-scale metabolic model of Haemonchus contortus. It holds 3417 reactions and 175 genes.

reaction | equation | compartment | EC | gene rule | PMID
Transport of Ubiquinone into Mitochondria | ubiquinone [cytosol] ⇌ ubiquinone [mitochondria] | several | - | - | -
Transport of 3- (4-Hydroxyphenyl)Pyruvate | 4-hydroxyphenylpyruvate [extracellular] ⇌ 4-hydroxyphenylpyruvate [cytosol] | several | - | - | -
MAR06781 | 4-hydroxyphenylpyruvate [cytosol] + H+ [cytosol] ⇌ 4-hydroxyphenylpyruvate [mitochondria] + H+ [mitochondria] | several | - | - | -
Transport of 3-Methyl-2-Oxobutanoate | 3-methyl-2-oxobutyrate [extracellular] ⇌ 3-methyl-2-oxobutyrate [cytosol] | several | - | - | -
MAR03746 | 3-methyl-2-oxobutyrate [cytosol] ⇌ 3-methyl-2-oxobutyrate [mitochondria] | several | - | - | -
3-Methyl-2-Oxobutanoate Mitochondrial Transport via Proton Symport | 3-methyl-2-oxobutyrate [cytosol] + H+ [cytosol] → 3-methyl-2-oxobutyrate [mitochondria] + H+ [mitochondria] | several | - | - | 8428987
Transport of 3-Methyl-2-Oxopentanoate | 2-oxo-3-methylvalerate [extracellular] ⇌ 2-oxo-3-methylvalerate [cytosol] | several | - | - | -
MAR08093 | 2-oxo-3-methylvalerate [cytosol] + H+ [cytosol] → 2-oxo-3-methylvalerate [mitochondria] + H+ [mitochondria] | several | - | - | -
Transport of 4-Methyl-2-Oxopentanoate | 4-methyl-2-oxopentanoate [extracellular] ⇌ 4-methyl-2-oxopentanoate [cytosol] | several | - | - | -
MAR08099 | 4-methyl-2-oxopentanoate [cytosol] + H+ [cytosol] → 4-methyl-2-oxopentanoate [mitochondria] + H+ [mitochondria] | several | - | - | -
Transport of 5-S-Methyl-5-Thioadenosine | 5-methylthioadenosine [extracellular] ⇌ 5-methylthioadenosine [cytosol] | several | - | - | -
Transport of 5-Oxoprolinate | 2 Na+ [extracellular] + 5-oxoproline [extracellular] ⇌ 5-oxoproline [cytosol] + 2 Na+ [cytosol] | several | - | - | -
Transport of S-Adenosyl-L-Homocysteine | SAH [extracellular] ⇌ SAH [cytosol] | several | - | - | -
Transport of 5-Amino-1- (5-Phospho-D-Ribosyl)Imidazole-4-Carboxamide | AICAR [extracellular] ⇌ AICAR [cytosol] | several | 1.1.1.44 | - | -
Transport of Anthranilate | anthranilate [extracellular] ⇌ anthranilate [cytosol] | several | - | - | -
Transport of N-Carbamoyl-L-Aspartate | N-carbamoyl-L-aspartate [extracellular] ⇌ N-carbamoyl-L-aspartate [cytosol] | several | - | - | -
Transport of Glyceraldehyde | Na+ [extracellular] + glyceraldehyde [extracellular] ⇌ glyceraldehyde [cytosol] + Na+ [cytosol] | several | - | - | -
Transport of Kynurenic Acid | 4-hydroxy-2-quinolinecarboxylic acid [extracellular] ⇌ 4-hydroxy-2-quinolinecarboxylic acid [cytosol] | several | - | - | -
Transport of 3-Hydroxyanthranilate | 3-hydroxyanthranilate [extracellular] ⇌ 3-hydroxyanthranilate [cytosol] | several | - | - | -
Transport of 2-Phospho-D-Glycerate | 2-phospho-D-glycerate [extracellular] ⇌ 2-phospho-D-glycerate [cytosol] | several | - | - | -
Transport of Choline Phosphate | phosphocholine [extracellular] ⇌ phosphocholine [cytosol] | several | - | - | -
MAR08244 | phosphocholine [cytosol] ⇌ phosphocholine [lysosome] | several | - | - | -
MAR08243 | phosphocholine [cytosol] ⇌ phosphocholine [Golgi apparatus] | several | - | - | -
Choline Phosphate Intracellular Transport | phosphocholine [cytosol] ⇌ phosphocholine [nucleus] | several | - | - | -
Transport of Cystine | L-cystathionine [extracellular] ⇌ L-cystathionine [cytosol] | several | - | - | -
MAR03921 | L-cystathionine [cytosol] ⇌ L-cystathionine [mitochondria] | several | - | - | -
Transport of Dimethylglycine | dimethylglycine [extracellular] ⇌ dimethylglycine [cytosol] | several | - | - | -
MAR08438 | dimethylglycine [cytosol] ⇌ dimethylglycine [mitochondria] | several | - | - | -
Transport of Fumarate | fumarate [extracellular] ⇌ fumarate [cytosol] | several | - | - | -
MAR03971 | fumarate [cytosol] + Pi [mitochondria] → fumarate [mitochondria] + Pi [cytosol] | several | - | V3C99_001395 | -
Transport of Glycerophosphocholine | sn-glycerol-3-PC [extracellular] ⇌ sn-glycerol-3-PC [cytosol] | several | - | - | -
Transport of D-Glucuronate | glucuronate [extracellular] ⇌ glucuronate [cytosol] | several | - | - | -
MAR08886 | glucuronate [cytosol] → glucuronate [endoplasmic reticulum] | several | - | - | -
Transport of Xanthine | xanthine [extracellular] ⇌ xanthine [cytosol] | several | - | - | -
MAR04647 | xanthine [cytosol] ⇌ xanthine [peroxisome] | several | - | - | -
Transport of XMP | xanthosine-5-phosphate [extracellular] ⇌ xanthosine-5-phosphate [cytosol] | several | - | - | -
Transport of Xanthosine | xanthosine [extracellular] ⇌ xanthosine [cytosol] | several | - | - | -
Transport of 3-Phospho-D-Glycerate | 3-phospho-D-glycerate [extracellular] ⇌ 3-phospho-D-glycerate [cytosol] | several | - | - | -
MAR04367 | 3-phospho-D-glycerate [cytosol] ⇌ 3-phospho-D-glycerate [mitochondria] | several | - | - | 4358819
Transport of UDP-Glucuronate | UDP-glucuronate [extracellular] ⇌ UDP-glucuronate [cytosol] | several | - | - | -
Transport of Glycerophosphoric Acid | sn-glycerol-3-phosphate [extracellular] ⇌ sn-glycerol-3-phosphate [cytosol] | several | - | - | -
MAR08891 | sn-glycerol-3-phosphate [cytosol] → sn-glycerol-3-phosphate [mitochondria] | several | - | - | -
MAR05414 | sn-glycerol-3-phosphate [cytosol] ⇌ sn-glycerol-3-phosphate [peroxisome] | several | - | - | 17045662
Formation of Glycerol-3-Phosphate | Glycerol 2-Phosphate ⇌ sn-glycerol-3-phosphate | cytosol | 3.1.1.4 | - | 182119, 3829393
Transport of Nicotinate D-Ribonucleotide | nicotinate ribonucleotide [extracellular] ⇌ nicotinate ribonucleotide [cytosol] | several | - | - | -
MAR04275 | nicotinate ribonucleotide [cytosol] ⇌ nicotinate ribonucleotide [nucleus] | several | - | - | -
Transport of Orotidylic Acid | orotidine-5-phosphate [extracellular] ⇌ orotidine-5-phosphate [cytosol] | several | - | - | -
Folate Transport by ABCa11 | ATP [cytosol] + folate [cytosol] + H2O [cytosol] → ADP [cytosol] + folate [extracellular] + H+ [cytosol] + Pi [cytosol] | several | - | V3C99_006669 or V3C99_017265 or V3C99_019165 | -
Transport of L-Arginosuccinic Acid | argininosuccinate [cytosol] → argininosuccinate [extracellular] | several | - | - | -
Transport of Azelaic Acid (C08261, Azelate), Extracellular | azelaic acid [cytosol] ⇌ azelaic acid [extracellular] | several | - | - | -
Secretion of 3-Methyl-Thio-Propionate | 3-Methyl-Thio-Propionate [cytosol] → 3-Methyl-Thio-Propionate [extracellular] | several | 3.1.1.3 | - | 3899101, 3085650, 1770796, 3689352
Transport of Elaidic Carnitine, Sodium Symport | (9E)-octadecenoylcarnitine [cytosol] + Na+ [cytosol] ⇌ Na+ [extracellular] + (9E)-octadecenoylcarnitine [extracellular] | several | 3.1.1.4 | - | -
Transport of Elaidic Carnitine by Diffusion | (9E)-octadecenoylcarnitine [cytosol] ⇌ (9E)-octadecenoylcarnitine [extracellular] | several | - | - | -
Transport of Phenyl Lactate | H+ [cytosol] + Phenyllactate [cytosol] ⇌ H+ [extracellular] + Phenyllactate [extracellular] | several | 3.1.1.4 | - | -
Transport of 21-Hydroxypregnenolone, Active Transport | 21-hydroxypregnenolone [cytosol] + ATP [cytosol] + H2O [cytosol] → ADP [cytosol] + H+ [cytosol] + Pi [cytosol] + 21-hydroxypregnenolone [extracellular] | several | 3.1.1.4 | - | -
Transport of 21-Hydroxypregnenolone, Diffusion | 21-hydroxypregnenolone [cytosol] ⇌ 21-hydroxypregnenolone [extracellular] | several | 3.1.1.4 | - | -
Transport of 3- (4-Hydroxyphenyl)Lactate | 4-hydroxyphenyllactate [cytosol] + H+ [cytosol] ⇌ H+ [extracellular] + 4-hydroxyphenyllactate [extracellular] | several | 3.1.1.4 | - | -
Transport of 3- (3-Hydroxy-Phenyl)Propionate Hydroxy Derivative Glucuronide into Urine | 3-(3-Hydroxy-Phenyl)Propionate Hydroxy Derivative Glucuronide [cytosol] ⇌ 3-(3-Hydroxy-Phenyl)Propionate Hydroxy Derivative Glucuronide [extracellular] | several | 3.1.1.4 | - | 11375750
Transpot of 3-Hydroxypropionate | hydracrylate [cytosol] ⇌ hydracrylate [extracellular] | several | 3.1.1.4 | - | -
Transport of 3-Methoxytyramine, Diffusion | 3-methoxytyramine [cytosol] ⇌ 3-methoxytyramine [extracellular] | several | 3.1.1.4 | - | -
Transport of 3-Ureidoisobutyrate, Diffusion | 3-ureidoisobutyrate [cytosol] ⇌ 3-ureidoisobutyrate [extracellular] | several | 3.1.1.4 | - | -
Diffusion of 4-Acetamidobutanoate | 4-acetamidobutanoate [extracellular] ⇌ 4-acetamidobutanoate [cytosol] | several | 3.1.1.4 | - | -
Transport of 4- (Trimethylammonio)Butanoate, Sodium Symport | gamma-butyrobetaine [cytosol] + Na+ [cytosol] ⇌ Na+ [extracellular] + gamma-butyrobetaine [extracellular] | several | 3.1.1.4 | - | -
Transport of 4- (Trimethylammonio)Butanoate, Proton Symport | gamma-butyrobetaine [cytosol] + H+ [cytosol] ⇌ H+ [extracellular] + gamma-butyrobetaine [extracellular] | several | 3.1.1.4 | - | -
Transport of 5, 6-Dihydrouracil, Sodium Symport | 5,6-Dihydrouracil [cytosol] + Na+ [cytosol] ⇌ Na+ [extracellular] + 5,6-Dihydrouracil [extracellular] | several | 3.1.1.4 | - | -
Transport of 5, 6-Dihydrouracil, Diffusion | 5,6-Dihydrouracil [cytosol] ⇌ 5,6-Dihydrouracil [extracellular] | several | 3.1.1.4 | - | -
Transport of 5(S)-HPETE, Active Transport | 5(S)-HPETE [cytosol] + ATP [cytosol] + H2O [cytosol] → ADP [cytosol] + H+ [cytosol] + Pi [cytosol] + 5(S)-HPETE [extracellular] | several | 3.1.1.4 | - | 9831619, 5555776, 23104810
Transport of 5(S)-HPETE, Diffusion | 5(S)-HPETE [cytosol] ⇌ 5(S)-HPETE [extracellular] | several | 3.1.1.4 | - | -
D-Arabitol Transport via Diffusion | D-Arabitol [extracellular] ⇌ D-Arabitol [cytosol] | several | 3.1.1.4 | - | -
D-Arabitol Transport in via Proton Symporter | H+ [extracellular] + D-Arabitol [extracellular] ⇌ H+ [cytosol] + D-Arabitol [cytosol] | several | 3.1.1.4 | - | -
Transport of N-Acetyl-L-Glutamate, Diffusion | N-acetyl-L-glutamate [cytosol] ⇌ N-acetyl-L-glutamate [extracellular] | several | 3.1.1.4 | - | -
Intra-Cellular Transport of Acetyl-Glycine | Acetyl-Glycine [mitochondria] ⇌ Acetyl-Glycine [cytosol] | several | 3.1.1.4 | - | 24816252
Extracellular Transport of Acetyl-Glycine | Acetyl-Glycine [cytosol] ⇌ Acetyl-Glycine [extracellular] | several | 3.1.1.4 | - | 24816252
Intracellular Transport of Acetyl-Lysine | Acetyl-L-Lysine [mitochondria] ⇌ Acetyl-L-Lysine [cytosol] | several | 3.1.1.4 | - | -
Transport of Acetyl-Lysine, Extracellular | Acetyl-L-Lysine [cytosol] ⇌ Acetyl-L-Lysine [extracellular] | several | 3.1.1.4 | - | -
Diffusion of N(2)-Acetyl-L-Ornithine | N-acetylornithine [cytosol] ⇌ N-acetylornithine [extracellular] | several | 3.1.1.4 | - | -
Intra-Cellular Transport of Acetyl-Threonine | Acetyl-Threonine [mitochondria] ⇌ Acetyl-Threonine [cytosol] | several | 3.1.1.4 | - | 24816252
Extracellular Transport of Acetyl-Threonine | Acetyl-Threonine [cytosol] ⇌ Acetyl-Threonine [extracellular] | several | 3.1.1.4 | - | 24816252
Transport of Adipic Acid, Diffusion | Adipic Acid [cytosol] ⇌ Adipic Acid [extracellular] | several | 3.1.1.4 | - | 20086080, 16829065, 19801636, 10446294
Secretion of 2-Hydroxyadipic Acid | 2-Hydroxyadipic Acid [cytosol] ⇌ 2-Hydroxyadipic Acid [extracellular] | several | 3.1.1.4 | - | -
Transport of Allantoin | allantoin [cytosol] ⇌ allantoin [extracellular] | several | 3.1.1.4 | - | -
Transport of S-Adenosyl-L-Methionine, Paracellular Transport | SAM [cytosol] ⇌ SAM [extracellular] | several | 3.1.1.4 | - | 15901349
Secretion of 19-Hydroxyandrost-4-Ene-3, 17-Dione | 19-Hydroxyandrost-4-Ene-3,17-Dione [cytosol] ⇌ 19-Hydroxyandrost-4-Ene-3,17-Dione [extracellular] | several | 3.1.2.2 | - | -
Transport of Biliverdin | biliverdin [cytosol] + Na+ [cytosol] ⇌ Na+ [extracellular] + biliverdin [extracellular] | several | 3.1.2.2 | - | -
(S)-2-Aminobutanoate | (S)-2-aminobutanoate [cytosol] ⇌ (S)-2-aminobutanoate [extracellular] | several | 3.1.2.2 | - | -
Transport of N-Acetylmethionine, Extracellular | Na+ [cytosol] + N-acetylmethionine [cytosol] ⇌ Na+ [extracellular] + N-acetylmethionine [extracellular] | several | 3.1.4.2 | V3C99_002695 | 15337171, 21554324
Transport of N-Acetylmethionine, Intracellular | N-acetylmethionine [cytosol] ⇌ N-acetylmethionine [mitochondria] | several | 3.5.1.17 | - | 15337171, 21554324
Transport of Lithocholate, Intracellular | lithocholate [endoplasmic reticulum] ⇌ lithocholate [cytosol] | several | - | - | -
Transport of Lithocholate, Active Transport | ATP [cytosol] + H2O [cytosol] + lithocholate [cytosol] → ADP [cytosol] + H+ [cytosol] + lithocholate [extracellular] + Pi [cytosol] | several | 6.3.2.11 | V3C99_008832 | 19498215
Transport of Lithocholate, Sodium Symport | lithocholate [cytosol] + Na+ [cytosol] ⇌ lithocholate [extracellular] + Na+ [extracellular] | several | - | V3C99_000669 | 19498215
Transport of Lithocholate, Intracellular | lithocholate [peroxisome] ⇌ lithocholate [cytosol] | several | - | - | -
Transport of Deoxycholate | 3alpha,12alpha-dihydroxy-5beta-cholanate [cytosol] + ATP [cytosol] + H2O [cytosol] → ADP [cytosol] + H+ [cytosol] + Pi [cytosol] + 3alpha,12alpha-dihydroxy-5beta-cholanate [extracellular] | several | - | V3C99_008832 | -
Transport of 13(S)-HPODE, Active | 13(S)-HPODE [cytosol] + ATP [cytosol] + H2O [cytosol] → ADP [cytosol] + H+ [cytosol] + Pi [cytosol] + 13(S)-HPODE [extracellular] | several | - | - | 9831619, 5555776, 23104810
Transport of 13(S)-HPODE, Diffusion | 13(S)-HPODE [cytosol] ⇌ 13(S)-HPODE [extracellular] | several | - | - | -
Transport of 5(S)-HETE, Active Transport | 5(S)-HETE [cytosol] + ATP [cytosol] + H2O [cytosol] → ADP [cytosol] + H+ [cytosol] + Pi [cytosol] + 5(S)-HETE [extracellular] | several | - | - | 9831619, 5555776, 23104810
Transport of 5(S)-HETE, Diffusion | 5(S)-HETE [cytosol] ⇌ 5(S)-HETE [extracellular] | several | - | - | -
Transport of Taurodeoxycholate | ATP [cytosol] + H2O [cytosol] + taurodeoxycholate [cytosol] → ADP [cytosol] + H+ [cytosol] + Pi [cytosol] + taurodeoxycholate [extracellular] | several | - | V3C99_008832 | -
Transport of Prostaglandin A2, Intracellular | prostaglandin A2 [mitochondria] ⇌ prostaglandin A2 [cytosol] | several | - | - | -
Transport of Prostaglandin A2, Intracellular | prostaglandin A2 [endoplasmic reticulum] ⇌ prostaglandin A2 [cytosol] | several | - | - | -
Transport of Lipoxin A4, Proton Symport | H+ [cytosol] + lipoxin A4 [cytosol] ⇌ H+ [extracellular] + lipoxin A4 [extracellular] | several | - | - | 7810593
Transport of Lipoxin B4, Proton Symport | H+ [cytosol] + lipoxin B4 [cytosol] ⇌ H+ [extracellular] + lipoxin B4 [extracellular] | several | - | - | 7810593
Transport of Prostaglandin E3, Intracellular | prostaglandin E3 [nucleus] ⇌ prostaglandin E3 [cytosol] | several | - | - | -
Transport of Anandamide, Diffusion | anandamide [cytosol] ⇌ anandamide [extracellular] | several | - | - | 15979096, 15930521
Transport of 5, 6-EET, Active Transport | 5,6-EET [cytosol] + ATP [cytosol] + H2O [cytosol] → ADP [cytosol] + H+ [cytosol] + Pi [cytosol] + 5,6-EET [extracellular] | several | - | - | 9831619, 5555776, 23104810
Transport of 5, 6-EET, Diffusion | 5,6-EET [cytosol] ⇌ 5,6-EET [extracellular] | several | - | - | -
Transport of 8, 9-EET, Diffusion | 8,9-EET [cytosol] ⇌ 8,9-EET [extracellular] | several | - | - | -
Transport of 8, 9-EET, Active Transport | 8,9-EET [cytosol] + ATP [cytosol] + H2O [cytosol] → ADP [cytosol] + H+ [cytosol] + Pi [cytosol] + 8,9-EET [extracellular] | several | - | - | 9831619, 5555776, 23104810
Transport of 9 (10)-Epome, Active Transport | 9(10)-EpOME [cytosol] + ATP [cytosol] + H2O [cytosol] → ADP [cytosol] + H+ [cytosol] + Pi [cytosol] + 9(10)-EpOME [extracellular] | several | - | - | 9831619, 5555776, 23104810
Transport of 9 (10)-Epome, Diffusion | 9(10)-EpOME [cytosol] ⇌ 9(10)-EpOME [extracellular] | several | - | - | -
Transport of 12 (13)-Epome, FATP | 12(13)-EpOME [cytosol] + ATP [cytosol] + H2O [cytosol] → ADP [cytosol] + H+ [cytosol] + Pi [cytosol] + 12(13)-EpOME [extracellular] | several | - | - | 9831619, 5555776, 23104810
Transport of 12 (13)-Epome, Diffusion | 12(13)-EpOME [cytosol] ⇌ 12(13)-EpOME [extracellular] | several | - | - | -
Transport of 6-Oxo-Prostaglandin F1Alpha, Intracellular | 6-oxo-prostaglandin F1alpha [endoplasmic reticulum] ⇌ 6-oxo-prostaglandin F1alpha [cytosol] | several | - | - | -
Transport of 5Beta-Cholestane-3Alpha, 7Alpha, 12Alpha, 24S, 25-Pentol, Active Transport | ATP [cytosol] + H2O [cytosol] + 5beta-cholestane-3alpha,7alpha,12alpha,24s,25-pentol [cytosol] → ADP [cytosol] + H+ [cytosol] + Pi [cytosol] + 5beta-cholestane-3alpha,7alpha,12alpha,24s,25-pentol [extracellular] | several | - | V3C99_008832 | -
Active Transport of 8-Dehydrocholesterol | ATP [cytosol] + H2O [cytosol] + 8-Dehydrocholesterol [cytosol] → ADP [cytosol] + H+ [cytosol] + Pi [cytosol] + 8-Dehydrocholesterol [extracellular] | several | - | - | -
Transport of 8-Dehydrocholesterol, Diffusion | 8-Dehydrocholesterol [cytosol] ⇌ 8-Dehydrocholesterol [extracellular] | several | - | - | -
Transport of Acetyl-Alanine | N-acetyl-L-alanine [cytosol] ⇌ N-acetyl-L-alanine [extracellular] | several | - | - | -
Transport of N-Acetyl-L-Asparagine | N-acetyl-L-asparagine [cytosol] ⇌ N-acetyl-L-asparagine [extracellular] | several | - | - | -
Transport for Beta-Hydroxy-Beta-Methylbutyrate | beta-hydroxy-beta-methylbutyrate [cytosol] ⇌ beta-hydroxy-beta-methylbutyrate [extracellular] | several | - | - | -
Transport of 6-Trans-Leukotriene B4, Active Transport | 6-trans-LTB4 [cytosol] + ATP [cytosol] + H2O [cytosol] → ADP [cytosol] + H+ [cytosol] + Pi [cytosol] + 6-trans-LTB4 [extracellular] | several | - | - | 7966417
Transport of Cis, Cis-11, 14-Eicosadienoyl Coenzyme A, Active Transport | ATP [cytosol] + H2O [cytosol] + Cis,Cis-11,14-Eicosadienoic Acid [cytosol] → ADP [cytosol] + H+ [cytosol] + Pi [cytosol] + Cis,Cis-11,14-Eicosadienoic Acid [extracellular] | several | - | - | 24653705, 9831619, 5555776, 23104810
Transport of Cis, Cis-11, 14-Eicosadienoyl Coenzyme A, Diffusion | Cis,Cis-11,14-Eicosadienoic Acid [cytosol] ⇌ Cis,Cis-11,14-Eicosadienoic Acid [extracellular] | several | - | - | -
Transport of Androsterone Sulfate | androsterone sulfate [cytosol] ⇌ androsterone sulfate [extracellular] | several | - | - | 20649839, 16317684
Transport of 5, 12, 20-Trihete, Active Transport | 5,12,20-TriHETE [cytosol] + ATP [cytosol] + H2O [cytosol] → ADP [cytosol] + H+ [cytosol] + Pi [cytosol] + 5,12,20-TriHETE [extracellular] | several | - | - | 7966417
Transport of Leukotriene B5, Active Transport | ATP [cytosol] + H2O [cytosol] + leukotriene B5 [cytosol] → ADP [cytosol] + H+ [cytosol] + Pi [cytosol] + leukotriene B5 [extracellular] | several | - | - | 7966417
Intracellular Transport of Cortisone | cortisone [endoplasmic reticulum] ⇌ cortisone [cytosol] | several | - | - | 20649839, 16317684
Extracellular Transport of Cortisone | cortisone [cytosol] ⇌ cortisone [extracellular] | several | - | - | 20649839, 16317684
Transport of Dodecanedioic Acid by FATP | ATP [cytosol] + H2O [cytosol] + Dodecanedioic Acid [cytosol] → ADP [cytosol] + H+ [cytosol] + Pi [cytosol] + Dodecanedioic Acid [extracellular] | several | - | - | 24653705, 9831619, 5555776, 23104810
Transport of Dodecanedioic Acid by Diffusion | Dodecanedioic Acid [cytosol] ⇌ Dodecanedioic Acid [extracellular] | several | - | - | -
Transport of N-Formimidoyl-L-Glutamate | N-formimino-L-glutamate [cytosol] ⇌ N-formimino-L-glutamate [extracellular] | several | - | - | -
Transport of Galactitol | galactitol [cytosol] ⇌ galactitol [extracellular] | several | - | - | -
Transport of Glycerol-2-Phosphate | 2 H+ [cytosol] + Glycerol 2-Phosphate [cytosol] ⇌ 2 H+ [extracellular] + Glycerol 2-Phosphate [extracellular] | several | - | - | -
Transport of O-Propanoylcarnitine, Sodium Symport | O-propanoylcarnitine [cytosol] ⇌ O-propanoylcarnitine [extracellular] | several | - | - | -
Transport of Hexadecanediocacid by FATP | ATP [cytosol] + H2O [cytosol] + Hexadecanediocacid [cytosol] → ADP [cytosol] + H+ [cytosol] + Pi [cytosol] + Hexadecanediocacid [extracellular] | several | - | - | 24653705, 9831619, 5555776, 23104810
Transport of Hexadecanediocacid by Diffusion | Hexadecanediocacid [cytosol] ⇌ Hexadecanediocacid [extracellular] | several | - | - | 10331655, 11478366
Transport of Homogentisate | homogentisate [cytosol] ⇌ homogentisate [extracellular] | several | - | - | -
Transport of Homocitrulline | Homocitrulline [cytosol] ⇌ Homocitrulline [extracellular] | several | - | - | -
3- (3-Hydroxyphenyl)Propionate Transport via Proton Symport, Reversible into Caco 2 Cells | H+ [extracellular] + 3-(3-Hydroxy-Phenyl)Propionate [extracellular] ⇌ H+ [cytosol] + 3-(3-Hydroxy-Phenyl)Propionate [cytosol] | several | - | - | 15479001, 12663291, 12739169
3-Hydroxyphenylpropionic Acid Uptake | 3-Hydroxyphenylpropionic Acid (3-Hppa) [extracellular] ⇌ 3-(3-Hydroxy-Phenyl)Propionate [cytosol] | several | - | - | 12904817, 12663291
Transport of Hexanoate, Peroxisome | hexanoyl-CoA [peroxisome] ⇌ hexanoyl-CoA [cytosol] | several | - | - | -
MAR00169 | hexanoyl-CoA [cytosol] ⇌ hexanoyl-CoA [mitochondria] | several | - | V3C99_005162 or V3C99_017680 | -
Transport of Hexanoate, Cytosol | hexanoyl-CoA [cytosol] ⇌ hexanoyl-CoA [extracellular] | several | - | - | -
Transport of W-Carboxy Leukotriene B4, Active Transport | 20-COOH-LTB4 [cytosol] + ATP [cytosol] + H2O [cytosol] → ADP [cytosol] + H+ [cytosol] + Pi [cytosol] + 20-COOH-LTB4 [extracellular] | several | - | - | 7966417
Transport of W-Hydroxyl Leukotriene B4, Intracellular Transport | 20-OH-LTB4 [endoplasmic reticulum] + ATP [endoplasmic reticulum] + H2O [endoplasmic reticulum] → 20-OH-LTB4 [cytosol] + ADP [endoplasmic reticulum] + H+ [endoplasmic reticulum] + Pi [endoplasmic reticulum] | several | - | - | 7966417
Transport of W-Hydroxyl Leukotriene B4, Active Transport | 20-OH-LTB4 [cytosol] + ATP [cytosol] + H2O [cytosol] → ADP [cytosol] + H+ [cytosol] + Pi [cytosol] + 20-OH-LTB4 [extracellular] | several | - | - | 7966417
Transport of L-Pipecolic Acid by Sodium Symport, Extracellular | Na+ [cytosol] + L-pipecolate [cytosol] ⇌ Na+ [extracellular] + L-pipecolate [extracellular] | several | - | - | 7464982
Transport of L-Pipecolic Acid by Sodium Symport, Intracellular | Na+ [cytosol] + L-pipecolate [cytosol] ⇌ L-pipecolate [peroxisome] + Na+ [peroxisome] | several | - | - | 7464982
Transport of Lathosterol, Energy Dependant | ATP [cytosol] + H2O [cytosol] + lathosterol [cytosol] → ADP [cytosol] + H+ [cytosol] + Pi [cytosol] + lathosterol [extracellular] | several | - | - | -
Transport of Lathosterol, Diffusion | lathosterol [cytosol] ⇌ lathosterol [extracellular] | several | - | - | -
Transport of (R)-Mevalonate | (R)-mevalonate [cytosol] ⇌ (R)-mevalonate [extracellular] | several | - | - | 3643925
Transport of Myo-Inositol 1-Phosphate, Proton Symport | H+ [extracellular] + inositol-1-phosphate [extracellular] ⇌ H+ [cytosol] + inositol-1-phosphate [cytosol] | several | - | - | 8145081
MAR08842 | inositol-1-phosphate [cytosol] ⇌ inositol-1-phosphate [nucleus] | several | - | - | -
Transport of N- (Omega)-Hydroxyarginine, Diffusion | N-(omega)-hydroxyarginine [cytosol] ⇌ N-(omega)-hydroxyarginine [extracellular] | several | - | - | -
Transport of Phenylacetate by Diffusion | phenylacetate [cytosol] ⇌ phenylacetate [extracellular] | several | - | - | -
Transport of Erythro-5-Hydroxy-L-Lysinium, Diffusion | L-hydroxylysine [cytosol] ⇌ L-hydroxylysine [extracellular] | several | - | - | -
Transport of O-Phospho-L-Serine, Diffusion | 3-phosphoserine [cytosol] ⇌ 3-phosphoserine [extracellular] | several | - | - | -
Transport of L-Saccharopinate, Intracellular | saccharopine [cytosol] ⇌ saccharopine [mitochondria] | several | - | - | -
Transport of L-Saccharopinate, Extracellular | saccharopine [cytosol] ⇌ saccharopine [extracellular] | several | - | - | -
Transport of Sebacic Acid by Diffusion | Sebacicacid [cytosol] ⇌ Sebacicacid [extracellular] | several | - | - | 20086080, 16829065, 19801636, 10446294
Transport of Suberic Acid by Diffusion | Suberic Acid [cytosol] ⇌ Suberic Acid [extracellular] | several | - | - | 20086080, 16829065, 19801636, 10446294
Transport of Cis-5, 8-Tetradecadienoic Acid, Active Transport | ATP [cytosol] + H2O [cytosol] + Cia-5,8, Tetradecadienoic Acid [cytosol] → ADP [cytosol] + H+ [cytosol] + Pi [cytosol] + Cia-5,8, Tetradecadienoic Acid [extracellular] | several | - | - | 24653705, 9831619, 5555776, 23104810
Transport of Cis-5, 8-Tetradecadienoic Acid, Diffusion | Cia-5,8, Tetradecadienoic Acid [cytosol] ⇌ Cia-5,8, Tetradecadienoic Acid [extracellular] | several | - | - | -
Transport of L-Threonate by Active Transport | ATP [cytosol] + H2O [cytosol] + threonate [cytosol] → ADP [cytosol] + H+ [cytosol] + Pi [cytosol] + threonate [extracellular] | several | - | - | 10420182
Transport of Thromboxane B2 | ATP [cytosol] + H2O [cytosol] + thromboxane B2 [cytosol] → ADP [cytosol] + H+ [cytosol] + Pi [cytosol] + thromboxane B2 [extracellular] | several | - | - | 15070098
Transport of Urocanate | urocanate [cytosol] ⇌ urocanate [extracellular] | several | - | - | -
Transport of W-Hydroxyl Arachidonic Acid, Intracellular | 10-HETE [endoplasmic reticulum] + ATP [endoplasmic reticulum] + H2O [endoplasmic reticulum] → 10-HETE [cytosol] + ADP [endoplasmic reticulum] + H+ [endoplasmic reticulum] + Pi [endoplasmic reticulum] | several | - | - | 24653705, 9831619, 5555776, 23104810
Transport of W-Hydroxyl Arachidonic Acid, Active Transport | 10-HETE [cytosol] + ATP [cytosol] + H2O [cytosol] → ADP [cytosol] + H+ [cytosol] + Pi [cytosol] + 10-HETE [extracellular] | several | - | - | 24653705, 9831619, 5555776, 23104810
Transport of Acetyl Isoleucine, Intracellular | Acetyl Isoleucine (Chemspider Id: 9964364) [mitochondria] ⇌ Acetyl Isoleucine (Chemspider Id: 9964364) [cytosol] | several | - | - | -
Transport of Acetyl Isoleucine, Extracellular | Acetyl Isoleucine (Chemspider Id: 9964364) [cytosol] ⇌ Acetyl Isoleucine (Chemspider Id: 9964364) [extracellular] | several | - | - | -
Transport of Acetyl Leucine, Intracellular | N-Acetylleucine [mitochondria] ⇌ N-Acetylleucine [cytosol] | several | - | - | -
Transport of Acetyl Leucine, Extracellular | N-Acetylleucine [cytosol] ⇌ N-Acetylleucine [extracellular] | several | - | - | -
Transport of Acetyl Homoserine, Intracellular | Acetylhomoserine [mitochondria] ⇌ Acetylhomoserine [cytosol] | several | - | - | -
Transport of Acetyl Homoserine, Extracellular | Acetylhomoserine [cytosol] ⇌ Acetylhomoserine [extracellular] | several | - | - | -
Transport of Phenylacetylglycine, Extracellular | Phenylacetylglycine_phacgly [cytosol] ⇌ Phenylacetylglycine_phacgly [extracellular] | several | - | - | -
Transport of Estriol | ATP [cytosol] + estriol [cytosol] + H2O [cytosol] → ADP [cytosol] + estriol [extracellular] + H+ [cytosol] + Pi [cytosol] | several | - | - | 19489700
Intracellular Transport of Lysophosphatidic Acid | Lysophosphatidic Acid [peroxisome] ⇌ Lysophosphatidic Acid [cytosol] | several | - | - | -
Indole Uptake into the Liver | Indole [extracellular] → Indole [cytosol] | several | - | - | 21343587
P-Cresol Uptake into the Liver | P-Cresol [extracellular] → P-Cresol [cytosol] | several | - | - | 21343587
Secretion of P-Cresol Sulfate | P-Cresol Sulfate [cytosol] ⇌ P-Cresol Sulfate [extracellular] | several | - | - | 21343587
3-Hydroxycinnamic Acid Uptake | 3-Hydroxycinnamic Acid [extracellular] ⇌ 3-Hydroxycinnamic Acid [cytosol] | several | - | - | 12904817, 12663291
Transport of Trehalose, Reversible | trehalose [extracellular] ⇌ trehalose [cytosol] | several | - | - | 12065209
Transport of 16Alpha-Hydroxyestrone | 16alpha-hydroxyestrone [cytosol] ⇌ 16alpha-hydroxyestrone [extracellular] | several | - | - | 24870542
Transport of Retinal | retinal [cytosol] ⇌ retinal [extracellular] | several | - | - | 24870542
Transport of Maltotetraose, Reversible | maltotetraose [extracellular] ⇌ maltotetraose [cytosol] | several | - | - | 24870542
Transport of 6,7-Dihydrobiopterin | dihydrobiopterin [cytosol] ⇌ dihydrobiopterin [extracellular] | several | - | - | 24870542
Transport of AlaArgCys, Extracellular | H+ [extracellular] + Alanyl-Arginyl-Cysteine [extracellular] ⇌ H+ [cytosol] + Alanyl-Arginyl-Cysteine [cytosol] | several | - | V3C99_005060 | -
Transport of AlaArgGly, Extracellular | H+ [extracellular] + Alanyl-Arginyl-Glycine [extracellular] ⇌ H+ [cytosol] + Alanyl-Arginyl-Glycine [cytosol] | several | - | V3C99_005060 | -
Transport of AlaAsnLeu, Extracellular | H+ [extracellular] + Alanyl-Asparaginyl-Leucine [extracellular] ⇌ H+ [cytosol] + Alanyl-Asparaginyl-Leucine [cytosol] | several | - | V3C99_005060 | -
Transport of AlaGlyLys, Extracellular | H+ [extracellular] + Alanyl-Glycyl-Lysine [extracellular] ⇌ H+ [cytosol] + Alanyl-Glycyl-Lysine [cytosol] | several | - | V3C99_005060 | -
Transport of AlaHisAla, Extracellular | H+ [extracellular] + Alanyl-Histidyl-Alanine [extracellular] ⇌ H+ [cytosol] + Alanyl-Histidyl-Alanine [cytosol] | several | - | V3C99_005060 | -
Transport of AlaLysThr, Extracellular | H+ [extracellular] + Alanyl-Lysine-Threonine [extracellular] ⇌ H+ [cytosol] + Alanyl-Lysine-Threonine [cytosol] | several | - | V3C99_005060 | -
Transport of ArgAlaAla, Extracellular | H+ [extracellular] + Arginyl-Alanyl-Alanine [extracellular] ⇌ H+ [cytosol] + Arginyl-Alanyl-Alanine [cytosol] | several | - | V3C99_005060 | -
Transport of ArgAlaPhe, Extracellular | H+ [extracellular] + Arginyl-Alanine-Phenylalanine [extracellular] ⇌ H+ [cytosol] + Arginyl-Alanine-Phenylalanine [cytosol] | several | - | V3C99_005060 | -
Transport of ArgAlaThr, Extracellular | H+ [extracellular] + Arginyl-Alanyl-Threonine [extracellular] ⇌ H+ [cytosol] + Arginyl-Alanyl-Threonine [cytosol] | several | - | V3C99_005060 | -
Transport of ArgArg, Extracellular | H+ [extracellular] + Arginyl-Arginine [extracellular] ⇌ H+ [cytosol] + Arginyl-Arginine [cytosol] | several | - | V3C99_005060 | -
Transport of ArgArgLys, Extracellular | H+ [extracellular] + Arginyl-Arginyl-Lysine [extracellular] ⇌ H+ [cytosol] + Arginyl-Arginyl-Lysine [cytosol] | several | - | V3C99_005060 | -
Transport of ArgArgMet, Extracellular | H+ [extracellular] + Arginyl-Arginyl-Metheonine [extracellular] ⇌ H+ [cytosol] + Arginyl-Arginyl-Metheonine [cytosol] | several | - | V3C99_005060 | -
Transport of ArgCysGly, Extracellular | H+ [extracellular] + Arginyl-Cystinyl-Glycine [extracellular] ⇌ H+ [cytosol] + Arginyl-Cystinyl-Glycine [cytosol] | several | - | V3C99_005060 | -
Transport of ArgCysSer, Extracellular | H+ [extracellular] + Arginyl-Cystinyl-Serine [extracellular] ⇌ H+ [cytosol] + Arginyl-Cystinyl-Serine [cytosol] | several | - | V3C99_005060 | -
Transport of ArgGluGlu, Extracellular | H+ [extracellular] + Arginyl-Glutamyl-Glutamate [extracellular] ⇌ H+ [cytosol] + Arginyl-Glutamyl-Glutamate [cytosol] | several | - | V3C99_005060 | -
Transport of ArgGluPro, Extracellular | H+ [extracellular] + Arginyl-Glutamyl-Proline [extracellular] ⇌ H+ [cytosol] + Arginyl-Glutamyl-Proline [cytosol] | several | - | V3C99_005060 | -
Transport of ArgGlyGly, Extracellular | H+ [extracellular] + Arginyl-Glycyl-Glycine [extracellular] ⇌ H+ [cytosol] + Arginyl-Glycyl-Glycine [cytosol] | several | - | V3C99_005060 | -
Transport of ArgHisThr, Extracellular | H+ [extracellular] + Arginyl-Histidyl-Threonine [extracellular] ⇌ H+ [cytosol] + Arginyl-Histidyl-Threonine [cytosol] | several | - | V3C99_005060 | -
Transport of ArgLeuPhe, Extracellular | H+ [extracellular] + Arginyl-Leucyl-Phenylalanine [extracellular] ⇌ H+ [cytosol] + Arginyl-Leucyl-Phenylalanine [cytosol] | several | - | V3C99_005060 | -
Transport of ArgLysAsp, Extracellular | H+ [extracellular] + Arginyl-Lysyl-Aspartate [extracellular] ⇌ H+ [cytosol] + Arginyl-Lysyl-Aspartate [cytosol] | several | - | V3C99_005060 | -
Transport of ArgPheArg, Extracellular | H+ [extracellular] + Arginyl-Phenylalanine-Arginine [extracellular] ⇌ H+ [cytosol] + Arginyl-Phenylalanine-Arginine [cytosol] | several | - | V3C99_005060 | -
Transport of ArgProMet, Extracellular | H+ [extracellular] + Arginyl-Prolyl-Methionine [extracellular] ⇌ H+ [cytosol] + Arginyl-Prolyl-Methionine [cytosol] | several | - | V3C99_005060 | -
Transport of ArgProThr, Extracellular | H+ [extracellular] + Arginyl-Prolyl-Threonine [extracellular] ⇌ H+ [cytosol] + Arginyl-Prolyl-Threonine [cytosol] | several | - | V3C99_005060 | -
Transport of ArgSerSer, Extracellular | H+ [extracellular] + Arginyl-Seryl-Serine [extracellular] ⇌ H+ [cytosol] + Arginyl-Seryl-Serine [cytosol] | several | - | V3C99_005060 | -
Transport of ArgTyrVal, Extracellular | H+ [extracellular] + Arginyl-Tyrosyl-Valine [extracellular] ⇌ H+ [cytosol] + Arginyl-Tyrosyl-Valine [cytosol] | several | - | V3C99_005060 | -
Transport of ArgValCys, Extracellular | H+ [extracellular] + Arginyl-Valyl-Cysteine [extracellular] ⇌ H+ [cytosol] + Arginyl-Valyl-Cysteine [cytosol] | several | - | V3C99_005060 | -
Transport of ArgValTrp, Extracellular | H+ [extracellular] + Arginyl-Valyl-Tryptophan [extracellular] ⇌ H+ [cytosol] + Arginyl-Valyl-Tryptophan [cytosol] | several | - | V3C99_005060 | -
Transport of AsnAsnArg, Extracellular | H+ [extracellular] + Asparaginyl-Asparaginyl-Arginine [extracellular] ⇌ H+ [cytosol] + Asparaginyl-Asparaginyl-Arginine [cytosol] | several | - | V3C99_005060 | -
Transport of AsnCysCys, Extracellular | H+ [extracellular] + Asparaginyl-Cysteinyl-Cysteine [extracellular] ⇌ H+ [cytosol] + Asparaginyl-Cysteinyl-Cysteine [cytosol] | several | - | V3C99_005060 | -
Transport of AsnMetPro, Extracellular | H+ [extracellular] + Asparaginyl-Methionyl-Proline [extracellular] ⇌ H+ [cytosol] + Asparaginyl-Methionyl-Proline [cytosol] | several | - | V3C99_005060 | -
Transport of AsnPheAsp, Extracellular | H+ [extracellular] + Asparaginyl-Phenylalanyl-Aspartate [extracellular] ⇌ H+ [cytosol] + Asparaginyl-Phenylalanyl-Aspartate [cytosol] | several | - | V3C99_005060 | -
Transport of AsnPheCys, Extracellular | H+ [extracellular] + Asparaginyl-Phenylalanyl-Cysteine [extracellular] ⇌ H+ [cytosol] + Asparaginyl-Phenylalanyl-Cysteine [cytosol] | several | - | V3C99_005060 | -
Transport of AsnTyrGly, Extracellular | H+ [extracellular] + Asparaginyl-Tyrosyl-Glycine [extracellular] ⇌ H+ [cytosol] + Asparaginyl-Tyrosyl-Glycine [cytosol] | several | - | V3C99_005060 | -
Transport of AsnTyrPhe, Extracellular | H+ [extracellular] + Asparaginyl-Tyrosyl-Phenylalanine [extracellular] ⇌ H+ [cytosol] + Asparaginyl-Tyrosyl-Phenylalanine [cytosol] | several | - | V3C99_005060 | -
Transport of AsnTyrThr, Extracellular | H+ [extracellular] + Asparaginyl-Tyrosyl-Threonine [extracellular] ⇌ H+ [cytosol] + Asparaginyl-Tyrosyl-Threonine [cytosol] | several | - | V3C99_005060 | -
Transport of AspAlaArg, Extracellular | H+ [extracellular] + Asparaginyl-Alanyl-Arginine [extracellular] ⇌ H+ [cytosol] + Asparaginyl-Alanyl-Arginine [cytosol] | several | - | V3C99_005060 | -
Transport of AspAsnGlu, Extracellular | H+ [extracellular] + Aspartyl-Asparaginyl-Glutamate [extracellular] ⇌ H+ [cytosol] + Aspartyl-Asparaginyl-Glutamate [cytosol] | several | - | V3C99_005060 | -
Transport of AspGlu, Extracellular | H+ [extracellular] + Aspartyl-Glutamate [extracellular] ⇌ H+ [cytosol] + Aspartyl-Glutamate [cytosol] | several | - | V3C99_005060 | -
Transport of AspGluPro, Extracellular | H+ [extracellular] + Aspartyl-Glutamyl-Proline [extracellular] ⇌ H+ [cytosol] + Aspartyl-Glutamyl-Proline [cytosol] | several | - | V3C99_005060 | -
Transport of AspGluTrp, Extracellular | H+ [extracellular] + Aspartyl-Glutamyl-Tryptophan [extracellular] ⇌ H+ [cytosol] + Aspartyl-Glutamyl-Tryptophan [cytosol] | several | - | V3C99_005060 | -
Transport of AspHisCys, Extracellular | H+ [extracellular] + Aspartyl-Histidyl-Cysteine [extracellular] ⇌ H+ [cytosol] + Aspartyl-Histidyl-Cysteine [cytosol] | several | - | V3C99_005060 | -
Transport of AspHisPro, Extracellular | H+ [extracellular] + Aspartyl-Histidyl-Proline [extracellular] ⇌ H+ [cytosol] + Aspartyl-Histidyl-Proline [cytosol] | several | - | V3C99_005060 | -
Transport of AspLysGlu, Extracellular | H+ [extracellular] + Aspartyl-Lysyl-Glutamate [extracellular] ⇌ H+ [cytosol] + Aspartyl-Lysyl-Glutamate [cytosol] | several | - | V3C99_005060 | -
Transport of AspLysHis, Extracellular | H+ [extracellular] + Aspartyl-Lysyl-Histidine [extracellular] ⇌ H+ [cytosol] + Aspartyl-Lysyl-Histidine [cytosol] | several | - | V3C99_005060 | -